Organism: Chlamydomonas reinhardtii
Source: MapMan bin assignment (MapMan 3, JGI v5.5)

Genes assigned to this bin (1):
- CHLRE_02g093950v5 (uncharacterized protein)

MapMan bin: nucleotide metabolism > phosphotransfer and pyrophosphatases > uridylate kinase
Identifier: 23.4.3
Parent bin: nucleotide metabolism > phosphotransfer and pyrophosphatases
